L-methionine biosynthesis via salvage pathway in Bifidobacterium dolichotidis

Class: Amino-acid biosynthesis. Proteins placed by automatic annotation (unreviewed entries).

Other members. Genes: D2E26_1079 (A0A430FQD7)
